One subsystem of EMBL GEMs Mycobacterium salmoniphilum D16Q15, a genome-scale metabolic model of Mycobacterium salmoniphilum D16Q15: 4 reactions and 2 genes.
The model file names no subsystems; reactions are grouped by the subsystem or pathway that their identifiers have in BiGG, VMH, KEGG or MetaCyc, so a group may be only a fragment of its pathway.

- H2O + Trans-2-Methylbut-2-enoyl-CoA <-> (S)-3-Hydroxy-2-methylbutyryl-CoA in the cytosol. 2 Methylprop 2 enoyl CoA  2 Methylbut 2 enoyl CoA (EC 4.2.1.17), encoded by DSM43276_RS03475.
- NAD+ + (S)-3-Hydroxy-2-methylbutyryl-CoA <-> H+ + NADH + 2-Methyl-3-acetoacetyl-CoA in the cytosol. 3 hydroxyacyl CoA dehydrogenase  2 Methylacetoacetyl CoA (EC 1.1.1.35), no gene assigned.
- CoA + 2-Methyl-3-acetoacetyl-CoA -> Acetyl-CoA + Propanoyl-CoA in the cytosol. 2-Methylacetyl-CoA thiolase (EC 2.3.1.9), encoded by WP_078325111.1.
- (S)-3-Methyl-2-oxopentanoate + CoA + NAD+ -> CO2 + NADH + 2-Methylbutanoyl-CoA in the cytosol. 2-oxoisovalerate dehydrogenase (acylating; 3-methyl-2-oxopentanoate) (EC 1.2.1.25), no gene assigned.

Subsystem: Valine, leucine and isoleucine degradation